A KEGG organism pathway
Organism: Paracoccidioides brasiliensis (Eukaryotes > Fungi > Ascomycetes > Eurotiomycetes)
Derived from the reference map by orthology, which does not show that the pathway is active here.

Genes:
* PADG_01605: polyubiquitin [K08770]
* PADG_07891: ubiquitin-60S ribosomal protein L40 [K02927]
* PADG_00995: ubiquitin-40S ribosomal protein S27a [K02977]
* PADG_03424: E1 ubiquitin-activating protein UBA1 [K03178; EC 6.2.1.45]
* PADG_02197: E1 ubiquitin-activating protein AOS1 [K10684; EC 6.2.1.45]
* PADG_05005: E1 ubiquitin-activating protein UBA2 [K10685; EC 6.2.1.45]
* PADG_07656: NEDD8-activating protein UBA3 [K10686; EC 6.2.1.64]
* PADG_06384: ubiquitin-conjugating enzyme E2 2 [K10573; EC 2.3.2.23]
* PADG_04830: uncharacterized protein [K06688; EC 2.3.2.23]
* PADG_06375: uncharacterized protein [K10575; EC 2.3.2.23]
* PADG_07450: uncharacterized protein [K04555; EC 2.3.2.23]
* PADG_03606: uncharacterized protein [K10576; EC 2.3.2.23]
* PADG_04493: SUMO-conjugating enzyme ubc9 [K10577]
* PADG_00308: uncharacterized protein [K04554; EC 2.3.2.23]
* PADG_02637: E2 ubiquitin-conjugating protein UBC1 [K04649; EC 2.3.2.23]
* PADG_06439: NEDD8-conjugating protein UBC12 [K10579; EC 2.3.2.34]
* PADG_07925: ubiquitin-conjugating enzyme E2 N [K10580; EC 2.3.2.23]
* PADG_07399: uncharacterized protein [K02207; EC 2.3.2.23]
* PADG_02866: uncharacterized protein [K10583; EC 2.3.2.23]
* PADG_07653: uncharacterized protein [K10688; EC 2.3.2.23, 2.3.2.25]
* PADG_00077: uncharacterized protein [K10585; EC 2.3.2.23]
* PADG_07882: ubiquitin-ubiquitin ligase HUL5 [K10589; EC 2.3.2.26]
* PADG_08700: uncharacterized protein [K10590; EC 2.3.2.26]
* PADG_11533: E3 ubiquitin-protein ligase RSP5 [K10591; EC 2.3.2.26]
* PADG_01652: uncharacterized protein [K10592; EC 2.3.2.26]
* PADG_08317: ubiquitin-ubiquitin ligase UFD2 [K10597; EC 2.3.2.27]
* PADG_01362: uncharacterized protein [K09561; EC 2.3.2.27]
* PADG_06909: uncharacterized protein [K10598; EC 5.2.1.8]
* PADG_06901: E3 ubiquitin-protein ligase PRP19 [K10599; EC 2.3.2.27]
* PADG_08056: uncharacterized protein [K04706; EC 2.3.2.-]
* PADG_02514: uncharacterized protein [K10601; EC 2.3.2.27]
* PADG_05868: E3 ubiquitin-protein ligase RBX1 [K03868; EC 2.3.2.32]
* PADG_11387: uncharacterized protein [K03347]
* PADG_05837: E3 ubiquitin ligase complex SCF subunit sconC [K03094]
* PADG_01734: uncharacterized protein [K03362]
* PADG_00949: uncharacterized protein [K03362]
* PADG_04845: uncharacterized protein [K03361]
* PADG_07160: uncharacterized protein [K03361]
* PADG_07099: uncharacterized protein [K10259]
* PADG_00512: SCF E3 ubiquitin ligase complex F-box protein grrA [K03360]
* PADG_05007: uncharacterized protein [K03872]
* PADG_03668: uncharacterized protein [K03869]
* PADG_03467: uncharacterized protein [K10610]
* PADG_01345: uncharacterized protein [K10570]
* PADG_11654: uncharacterized protein [K03349]
* PADG_06788: uncharacterized protein [K03363]
* PADG_04166: uncharacterized protein [K03364]
* PADG_12021: anaphase promoting complex subunit 1 [K03348]
* PADG_05333: uncharacterized protein [K03350]
* PADG_06682: uncharacterized protein [K03351]
* PADG_06111: uncharacterized protein [K03352]
* PADG_05765: anaphase promoting complex subunit CDC16 [K03353]
* PADG_05784: anaphase promoting complex subunit CDC23 [K03355]
* PADG_06670: uncharacterized protein [K03357]

The pathway described above: Ubiquitin mediated proteolysis - Paracoccidioides brasiliensis
KEGG pathway pbn04120
Class: Genetic Information Processing > Folding, sorting and degradation
